D-Amino acid metabolism - Pochonia chlamydosporia
KEGG pathway pchm00470
Organism: Pochonia chlamydosporia (Eukaryotes > Fungi > Ascomycetes > Sordariomycetes)
Derived from the reference map by orthology, which does not show that the pathway is active here.
Only part of this genome's gene assignments is listed here.
Class: Metabolism > Metabolism of other amino acids

[Reactions]
  cis-4-Hydroxy-D-proline => 1-Pyrroline-4-hydroxy-2-carboxylate. cis-4-Hydroxy-D-proline + Oxygen <=> 1-Pyrroline-4-hydroxy-2-carboxylate + Hydrogen peroxide (R04221, EC 1.4.3.3). Catalysed by D-amino-acid oxidase: VFPPC_01345, VFPPC_04858, VFPPC_09277.
  D-Arginine => D-Ornithine. D-Arginine + H2O <=> D-Ornithine + Urea (R02458, EC 3.5.3.10). Catalysed by guanidinobutyrase / D-arginase: VFPPC_05745, VFPPC_14195, VFPPC_18751.
  D-Ornithine => 5-Amino-2-oxopentanoic acid. D-Ornithine + H2O + Oxygen <=> 5-Amino-2-oxopentanoic acid + Ammonia + Hydrogen peroxide (R02457, EC 1.4.3.3). Catalysed by D-amino-acid oxidase: VFPPC_01345, VFPPC_04858, VFPPC_09277.
  D-Arginine => 5-Guanidino-2-oxopentanoate. D-Arginine + H2O + Oxygen <=> 5-Guanidino-2-oxopentanoate + Ammonia + Hydrogen peroxide (R02923, EC 1.4.3.3). Catalysed by D-amino-acid oxidase: VFPPC_01345, VFPPC_04858, VFPPC_09277.
  D-Serine <=> Pyruvate. D-Serine <=> Pyruvate + Ammonia (R00221, EC 4.3.1.18). Catalysed by D-serine ammonia-lyase: VFPPC_01336.
  D-Proline => 1-Pyrroline-2-carboxylate. D-Proline + Oxygen <=> 1-Pyrroline-2-carboxylate + Hydrogen peroxide (R02894, EC 1.4.3.3). Catalysed by D-amino-acid oxidase: VFPPC_01345, VFPPC_04858, VFPPC_09277.
